Organism: Acidipila rosea. Proteins placed by automatic annotation (unreviewed entries).

Sub-pathway: D-alanine from L-alanine
Step 1 of 1: alanine racemase (EC 5.1.1.1). Genes: C7378_2086 (A0A4R1L3D7)
  L-alanine = D-alanine [RHEA:20249]

Pathway: D-alanine biosynthesis (amino-acid biosynthesis) in Acidipila rosea.
